S-adenosyl-L-methionine biosynthesis in Sphingomonas carotinifaciens

Class: Amino-acid biosynthesis. Proteins placed by automatic annotation (unreviewed entries).

Sub-pathway: S-adenosyl-L-methionine from L-methionine
Step 1 of 1: methionine adenosyltransferase (EC 2.5.1.6). Genes: metK (SAMN05216557_101434, A0A1G7FJM4)
  L-methionine + ATP + H2O = S-adenosyl-L-methionine + phosphate + diphosphate [RHEA:21080]
